IMP biosynthesis via salvage pathway in Breznakia blatticola

Class: Purine metabolism. Proteins placed by automatic annotation (unreviewed entries).

Sub-pathway: IMP from hypoxanthine
Step 1 of 1: hypoxanthine phosphoribosyltransferase (EC 2.4.2.8). Genes: EDD63_14312 (A0A4R7ZAV8)
  IMP + diphosphate = hypoxanthine + 5-phospho-alpha-D-ribose 1-diphosphate [RHEA:17973]
  GMP + diphosphate = guanine + 5-phospho-alpha-D-ribose 1-diphosphate [RHEA:25424]
